Virion - Herpesvirus - Phyllostomus discolor (pale spear-nosed bat)
KEGG pathway pdic03266
Organism: Phyllostomus discolor (pale spear-nosed bat) (Eukaryotes > Animals > Mammals > Chiroptera)
The steps and any description are KEGG's general ones. This genome's genes are matched to them by orthology.
Class: Genetic Information Processing > Information processing in viruses

Genes:
  IDE (114496167): insulin-degrading enzyme isoform X1 [K01408; EC 3.4.24.56]
  TNFRSF14 (114496392): LOW QUALITY PROTEIN: tumor necrosis factor receptor superfamily member 14 [K05152]
  NECTIN1 (114498758): nectin-1 [K06081]
  ITGA5 (114512748): integrin alpha-5 [K06484]
  ITGB3 (114504197): integrin beta-3 [K06493]
  NECTIN2 (114511315): nectin-2 isoform X1 [K06531]
  IGF2R (114494500): cation-independent mannose-6-phosphate receptor [K06564]
  114499044: paired immunoglobulin-like type 2 receptor [K15411]
  PILRA (114499230): paired immunoglobulin-like type 2 receptor [K15411]
